starch biosynthesis

Organism: Oropetium thomaeum
Source: OthomaeumCyc enzyme list, placed on PMN pathways by enzyme name (computationally predicted pathway/genome database)

Steps:
1. β-D-fructofuranose 6-phosphate <=> α-D-glucose 6-phosphate (EC 5.3.1.9; PGLUCISOM-RXN)
   enzyme: glucose-6-phosphate isomerase, encoded by Oropetium_20150105_05641, Oropetium_20150105_07742, Oropetium_20150105_26861
2. D-glucopyranose 6-phosphate <=> α-D-glucopyranose 1-phosphate (EC 5.4.2.2; PHOSPHOGLUCMUT-RXN)
   enzyme: phosphoglucomutase, encoded by Oropetium_20150105_13205, Oropetium_20150105_26593, Oropetium_20150105_08007, Oropetium_20150105_06282
3. H+ + α-D-glucopyranose 1-phosphate + ATP => ADP-α-D-glucose + diphosphate (EC 2.7.7.27; GLUC1PADENYLTRANS-RXN)
   enzyme: glucose-1-phosphate adenylyltransferase, encoded by Oropetium_20150105_24406, Oropetium_20150105_25983, Oropetium_20150105_07476, Oropetium_20150105_03766, Oropetium_20150105_03767, Oropetium_20150105_06811, Oropetium_20150105_11847, Oropetium_20150105_27549
4. ADP-α-D-glucose + a (1→4)-α-D-glucan => ADP + a (1→4)-α-D-glucan (EC 2.4.1.21; GLYCOGENSYN-RXN)
   enzyme: glycogen synthase, encoded by Oropetium_20150105_24023, Oropetium_20150105_24024, Oropetium_20150105_14052, Oropetium_20150105_15905, Oropetium_20150105_01741, Oropetium_20150105_03658, Oropetium_20150105_04188, Oropetium_20150105_04576, Oropetium_20150105_25812
5. a (1→4)-α-D-glucan => a (1,6)-α-D-glucosyl-(1,4)-α-glucan (EC 2.4.1.18; RXN-14371)
   enzyme: 1,4-alpha-glucan branching enzyme, encoded by Oropetium_20150105_11332, Oropetium_20150105_08688, Oropetium_20150105_06277, Oropetium_20150105_16428
6. n (1,6)-α-D-glucosyl-(1,4)-α-glucan + n H2O => n maltooligosaccharide + n (1,6)-α-D-glucosyl-(1,4)-α-glucan (EC 3.2.1.68; RXN-14380)
   enzyme: Isoamylase, encoded by Oropetium_20150105_05619, Oropetium_20150105_14781, Oropetium_20150105_05180
7. n (1,6)-α-D-glucosyl-(1,4)-α-glucan => n amylopectin (RXN-14374; location: chloroplast stroma)
   no enzyme is linked to this step in the database
8. ADP-α-D-glucose + n (1→4)-α-D-glucan => ADP + n α-amylose (EC 2.4.1.242; RXN-14378)
   no enzyme is linked to this step in the database
   follows step 4
9. n α-amylose => n amylopectin (EC 2.4.1.18; RXN-14372)
   no enzyme is linked to this step in the database
10. n amylopectin + α-amylose => n starch (RXN-14373)
   no enzyme is linked to this step in the database
   follows step 8, 7

Genes (31): Oropetium_20150105_05641, Oropetium_20150105_07742, Oropetium_20150105_26861, Oropetium_20150105_13205, Oropetium_20150105_26593, Oropetium_20150105_08007, Oropetium_20150105_06282, Oropetium_20150105_24406, Oropetium_20150105_25983, Oropetium_20150105_07476, Oropetium_20150105_03766, Oropetium_20150105_03767, Oropetium_20150105_06811, Oropetium_20150105_11847, Oropetium_20150105_27549, Oropetium_20150105_24023, Oropetium_20150105_24024, Oropetium_20150105_14052, Oropetium_20150105_15905, Oropetium_20150105_01741, Oropetium_20150105_03658, Oropetium_20150105_04188, Oropetium_20150105_04576, Oropetium_20150105_25812, Oropetium_20150105_11332, Oropetium_20150105_08688, Oropetium_20150105_06277, Oropetium_20150105_16428, Oropetium_20150105_05619, Oropetium_20150105_14781, Oropetium_20150105_05180

Identifier: PWY-622
Pathway class: Glycogen and Starch Biosynthesis
Part of: superpathway of sucrose and starch metabolism I (non-photosynthetic tissue)
Linked pathways: 3-phospho-D-glycerate -> Calvin-Benson-Bassham cycle; β-D-fructofuranose 6-phosphate -> Calvin-Benson-Bassham cycle; starch -> starch degradation II
Expected taxonomic range: Rhodophyta; Cyanobacteriota; Viridiplantae
Evidence in the reference record: experimental
References: PMID 10929100, 18400487, 23393426, 18815382, 11208806, 21185717, 12239416

Summary (from the reference record of this pathway):
General Background Glycogen and starch, megadalton-sized glucose polymers, are the major reservoir of readily available energy and carbon compounds in most living organisms, ranging from archaea, eubacteria and yeasts, up to higher eukaryotes including plants and animals. Only parasites seem to lack enzymes for the metabolism of these compounds [PMID 12175798]. The linkages between the glucose units in glycogen are comprised of approximately 90% α-1,4 linkages, with the remainder being α-1,6 branch glucosyl linkages. The average chain length is about 12 to 14 glucose units. T he structure of starch in higher plants differs from that of glycogen in animals and bacteria in that amylopectin, a major component of starch, has a highly organized structure designated as tandem-cluster structure, in which the structural unit clusters are tandem-linked to form amylopectin molecules. The tandem-cluster structure of amylopectin is considered to be synthesized by concerted reactions catalyzed by three classes of enzymes, i.e. starch synthase, starch branching enzyme and starch debranching enzyme, each of which is composed of multiple isozymes having different contribution to the cluster structure. In contrast, it is generally accepted that glycogen can be synthesized by a single form of glycogen synthase and glycogen branching enzyme in animals and bacteria. Glycogen and starch synthases are classified in two large and distinct famillies: the mammalian and yeast enzymes utilize UDP-α-D-glucose as the glucosyl group donor (see glycogen biosynthesis), while bacterial and plant enzymes prefer ADP-α-D-glucose (see glycogen biosynthesis I (from ADP-D-Glucose) and starch biosynthesis). It has been reported that cyanobacteria synthesize glycogen while red algae produce floridean-starch with structure that is intermediate between starch and glycogen, and that green algae accumulate amylopectin-like polysaccharides. However, some cyanobacteria have distinct α-polyglucans (which were designated as semi-amylopectin), making them a transition point between glycogen and starch biosynthesis [PMID 15695453]. About This Pathway Starch is an α-glucan. Its counter part in animals is glycogen. There are two types of starch: amylose and amylopectin. Amylose contains up to several thousand α-glucosyl units linked almost exclusively in α(1->4) linkage with very few branches of α(1->6) linkage. Amylose accounts for 30% of starch. Amylopectin, on the other hand is a much more branched molecule and contains up to several million glucosyl residues. Amylopectin accounts for 70% of starch. Starch is synthesized in plastids, including chloroplasts in photosynthetic tissues and amyloplasts in non-photosynthetic tissues such as seeds, roots, and tubers. Starch synthesized in chloroplasts of photosynthetic tissues is degraded to hexoses during the dark period. The derived hexoses are exported to the cytosol and used in sucrose synthesis. But the majority of hexoses derived from starch degradation are converted to triose phosphate which is then transported to the cytosol for sucrose synthesis. Sucrose can be readily transported to non-photosynthetic tissues to support plant growth or for starch synthesis in amyloplasts. The starch biosynthesis pathway depicted here includes both chloroplast and amyloplast pathways. The starting point for chloroplast pathway is fructose-6-phosphate, a product of photosynthetic carbon fixation. The starting point for amyloplast pathway is glucose-1-phosphate, a product of sucrose degradation. Studies from potato, pea, and maize indicate that glucose-6-phosphate, in addition to glucose-1-phosphate, can be imported into the amyloplast and can serve as the starting point for starch biosynthesis [PMID 10929100].
